RNA biosynthesis > RNA polymerase II-dependent transcription > transcription co-activation > TFIId complex
Helianthus annuus, MapMan bin assignment (PLAZA 5.0)

Identifier: 15.3.4.2
Parent bin: RNA biosynthesis > RNA polymerase II-dependent transcription > transcription co-activation
Child terms with annotated genes: RNA biosynthesis > RNA polymerase II-dependent transcription > transcription co-activation > TFIId complex > TATA-box-binding component (3); RNA biosynthesis > RNA polymerase II-dependent transcription > transcription co-activation > TFIId complex > component TAF15 (3); RNA biosynthesis > RNA polymerase II-dependent transcription > transcription co-activation > TFIId complex > component HAF/TAF1 (2); RNA biosynthesis > RNA polymerase II-dependent transcription > transcription co-activation > TFIId complex > component TAF2 (1); RNA biosynthesis > RNA polymerase II-dependent transcription > transcription co-activation > TFIId complex > component TAF4 (6); RNA biosynthesis > RNA polymerase II-dependent transcription > transcription co-activation > TFIId complex > component TAF7 (2); RNA biosynthesis > RNA polymerase II-dependent transcription > transcription co-activation > TFIId complex > component TAF8 (4); RNA biosynthesis > RNA polymerase II-dependent transcription > transcription co-activation > TFIId complex > component TAF11 (2); RNA biosynthesis > RNA polymerase II-dependent transcription > transcription co-activation > TFIId complex > component SPT3/TAF13 (2); RNA biosynthesis > RNA polymerase II-dependent transcription > transcription co-activation > TFIId complex > component TAF14 (2)

RNA biosynthesis > RNA polymerase II-dependent transcription > transcription co-activation > TFIId complex > TATA-box-binding component (3):
- HanXRQChr10g0304991
- HanXRQChr03g0069271
- HanXRQChr16g0505421

RNA biosynthesis > RNA polymerase II-dependent transcription > transcription co-activation > TFIId complex > component TAF15 (3):
- HanXRQChr03g0087681
- HanXRQChr06g0171921
- HanXRQChr17g0540751

RNA biosynthesis > RNA polymerase II-dependent transcription > transcription co-activation > TFIId complex > component HAF/TAF1 (2):
HanXRQChr06g0170531, HanXRQChr05g0162901

RNA biosynthesis > RNA polymerase II-dependent transcription > transcription co-activation > TFIId complex > component TAF2 (1):
HanXRQChr05g0153841

RNA biosynthesis > RNA polymerase II-dependent transcription > transcription co-activation > TFIId complex > component TAF4 (6):
HanXRQChr17g0568431, HanXRQChr17g0568571, HanXRQChr17g0568081, HanXRQChr09g0266561, HanXRQChr06g0184031, HanXRQChr17g0568561

RNA biosynthesis > RNA polymerase II-dependent transcription > transcription co-activation > TFIId complex > component TAF7 (2):
HanXRQChr01g0021661, HanXRQChr13g0405321

RNA biosynthesis > RNA polymerase II-dependent transcription > transcription co-activation > TFIId complex > component TAF8 (4):
- HanXRQChr02g0051621
- HanXRQChr06g0165421
- HanXRQChr07g0199731
- HanXRQChr15g0488891

RNA biosynthesis > RNA polymerase II-dependent transcription > transcription co-activation > TFIId complex > component TAF11 (2):
- HanXRQChr12g0384191
- HanXRQChr13g0422931

RNA biosynthesis > RNA polymerase II-dependent transcription > transcription co-activation > TFIId complex > component SPT3/TAF13 (2):
- HanXRQChr04g0094601
- HanXRQChr01g0000811

RNA biosynthesis > RNA polymerase II-dependent transcription > transcription co-activation > TFIId complex > component TAF14 (2):
- HanXRQChr13g0389031
- HanXRQChr14g0441321
